AGORA2 Escherichia coli Mt1B1: Glycerophospholipid metabolism (part 1 of 2)
Organism: Escherichia coli Mt1B1
190 reactions and 31 genes.

- 14-methyl-hexa-decanoyl-ACP + CoA ⇌ acyl carrier protein + fa12coa,Anteiso-C17:0 CoA Anteisoheptadecanoyl-CoA in the cytosol. 14-methyl-hexa-decanoyl-ACP[acyl-carrier-protein] transferase (EC 2.3.1.180), encoded by Escherichia_coli_Mt1B1__.RAST.CDS.3645 or Escherichia_coli_Mt1B1__.RAST.CDS.2695. MetaNetX MNXR53361.
- 2-methylbutanoyl-CoA(4-) + acyl carrier protein ⇌ 2-methylbutanoyl-ACP,2-methylbutyryl-ACP + CoA in the cytosol. 2-methylbutanoyl-CoA[acyl-carrier-protein] transferase (EC 2.3.1.180), encoded by Escherichia_coli_Mt1B1__.RAST.CDS.3645 or Escherichia_coli_Mt1B1__.RAST.CDS.2695. MetaNetX MNXR53357.
- 12-methyl-tetra-decanoyl-ACP + CoA ⇌ acyl carrier protein + fa4coa,Anteiso-C15:0 CoA Anteisopentadecanoyl-CoA in the cytosol. 12-methyl-tetra-decanoyl-ACP[acyl-carrier-protein] transferase (EC 2.3.1.180), encoded by Escherichia_coli_Mt1B1__.RAST.CDS.3645 or Escherichia_coli_Mt1B1__.RAST.CDS.2695. MetaNetX MNXR53360.
- acyl carrier protein + isobutyryl-CoA(4-) ⇌ 2-methylpropionyl-ACP,isobutyryl-ACP + CoA in the cytosol. 2-methylpropionyl-CoA[acyl-carrier-protein] transferase (EC 2.3.1.180), encoded by Escherichia_coli_Mt1B1__.RAST.CDS.2695 or Escherichia_coli_Mt1B1__.RAST.CDS.3645. MetaNetX MNXR53359.
- 14-methyl-pentadecanoyl-ACP + CoA ⇌ acyl carrier protein + fa6coa,Iso-C16:0 CoA Isohexadecanoyl-CoA in the cytosol. 14-methyl-pentadecanoyl-ACP[acyl-carrier-protein] transferase (EC 2.3.1.180), encoded by Escherichia_coli_Mt1B1__.RAST.CDS.2695 or Escherichia_coli_Mt1B1__.RAST.CDS.3645. MetaNetX MNXR53365.
- 15-methyl-hexa-decanoyl-ACP + CoA ⇌ acyl carrier protein + fa11coa, Iso-C17:0 CoA Isoheptadecanoyl-CoA in the cytosol. 15-methyl-hexa-decanoyl-ACP[acyl-carrier-protein] transferase (EC 2.3.1.180), encoded by Escherichia_coli_Mt1B1__.RAST.CDS.2695 or Escherichia_coli_Mt1B1__.RAST.CDS.3645. MetaNetX MNXR53363.
- 13-methyl-tetra-decanoyl-ACP + CoA ⇌ acyl carrier protein + fa3coa,Iso-C15:0 CoA Isopentadecanoyl-CoA in the cytosol. 13-methyl-tetra-decanoyl-ACP[acyl-carrier-protein] transferase (EC 2.3.1.180), encoded by Escherichia_coli_Mt1B1__.RAST.CDS.2695 or Escherichia_coli_Mt1B1__.RAST.CDS.3645. MetaNetX MNXR53362.
- 12-methyl-tridecanoyl-ACP + CoA ⇌ acyl carrier protein + fa1coa,Iso-C14:0 CoA Isotetradecanoyl-CoA in the cytosol. 12-methyl-tridecanoyl-ACP[acyl-carrier-protein] transferase (EC 2.3.1.180), encoded by Escherichia_coli_Mt1B1__.RAST.CDS.3645 or Escherichia_coli_Mt1B1__.RAST.CDS.2695. MetaNetX MNXR53364.
- acyl carrier protein + Isovaleryl-CoA ⇌ 3-methylbutanoyl-ACP,isovaleryl-ACP + CoA in the cytosol. 3-methylbutanoyl-CoA[acyl-carrier-protein] transferase (EC 2.3.1.180), encoded by Escherichia_coli_Mt1B1__.RAST.CDS.2695 or Escherichia_coli_Mt1B1__.RAST.CDS.3645. MetaNetX MNXR53358.
- CoA + Palmitoyl-ACP (n-C16:0ACP) ⇌ acyl carrier protein + Palmitoyl-CoA (n-C16:0CoA) in the cytosol. hexadecanoyl-ACP[acyl-carrier-protein] transferase (EC 2.3.1.180), encoded by Escherichia_coli_Mt1B1__.RAST.CDS.2695 or Escherichia_coli_Mt1B1__.RAST.CDS.3645. MetaNetX MNXR78083.
- CoA + Octadecanoyl-ACP (n-C18:0ACP) ⇌ acyl carrier protein + Stearoyl-CoA (n-C18:0CoA) in the cytosol. stearyl-ACP[acyl-carrier-protein] transferase (EC 2.3.1.180), encoded by Escherichia_coli_Mt1B1__.RAST.CDS.2695 or Escherichia_coli_Mt1B1__.RAST.CDS.3645. MetaNetX MNXR53368.
- CoA + Myristoyl-ACP (n-C14:0ACP) ⇌ acyl carrier protein + Tetradecanoyl-CoA (n-C14:0CoA) in the cytosol. tetradecanoyl-ACP[acyl-carrier-protein] transferase (EC 2.3.1.180), encoded by Escherichia_coli_Mt1B1__.RAST.CDS.3645 or Escherichia_coli_Mt1B1__.RAST.CDS.2695. MetaNetX MNXR53366.
- 1-tetradecanoyl-sn-glycerol 3-phosphate + Tetradecanoyl-CoA (n-C14:0CoA) → CoA + 1,2-ditetradecanoyl-sn-glycerol 3-phosphate in the cytosol. myristoyl-1-acylglycerol-3-phosphate O-acyltransferase (EC 2.3.1.51), encoded by Escherichia_coli_Mt1B1__.RAST.CDS.1443. MetaNetX MNXR94333.
- CTP + H+ + 1,2-ditetradecanoyl-sn-glycerol 3-phosphate → CDP-1,2-ditetradecanoylglycerol + Diphosphate in the cytosol. CDP-diacylglycerol synthetase (n-C14:0) (EC 2.7.7.41), encoded by Escherichia_coli_Mt1B1__.RAST.CDS.4670 or Escherichia_coli_Mt1B1__.RAST.CDS.4671. MetaNetX MNXR82152.
- CDP-1,2-ditetradecanoylglycerol + H2O → CMP + 2 H+ + 1,2-ditetradecanoyl-sn-glycerol 3-phosphate in the cytosol. CDP-Diacylglycerol pyrophostatase (n-C14:0) (EC 3.6.1.26), encoded by Escherichia_coli_Mt1B1__.RAST.CDS.512. MetaNetX MNXR81884.
- CDP-1,2-ditetradecanoylglycerol + Glycerol 3-phosphate → CMP + H+ + Phosphatidylglycerophosphate (ditetradecanoyl, n-C14:0) in the cytosol. Phosphatidylglycerol synthase (n-C14:0) (EC 2.7.8.5), encoded by Escherichia_coli_Mt1B1__.RAST.CDS.2821. MetaNetX MNXR69693.
- H2O + Phosphatidylglycerophosphate (ditetradecanoyl, n-C14:0) → Phosphatidylglycerol (ditetradecanoyl, n-C14:0) + phosphate in the cytosol. phosphatidylglycerol phosphate phosphatase (n-C14:0) (EC 3.1.3.27), encoded by Escherichia_coli_Mt1B1__.RAST.CDS.4372 or Escherichia_coli_Mt1B1__.RAST.CDS.3401. MetaNetX MNXR94243.
- 2 Phosphatidylglycerol (ditetradecanoyl, n-C14:0) ⇌ cardiolipin (tetratetradecanoyl, n-C14:0) + Glycerol in the cytosol. myristoyl-cardiolipin synthase (EC 2.7.8.-), encoded by Escherichia_coli_Mt1B1__.RAST.CDS.3432 or Escherichia_coli_Mt1B1__.RAST.CDS.4053. MetaNetX MNXR94338.
- 2 Phosphatidylglycerol (dihexadecanoyl, n-C16:0) ⇌ cardiolipin (tetrahexadecanoyl, n-C16:0) + Glycerol in the cytosol. palmitoyl-cardiolipin synthase (EC 2.7.8.-), encoded by Escherichia_coli_Mt1B1__.RAST.CDS.4053 or Escherichia_coli_Mt1B1__.RAST.CDS.3432. MetaNetX MNXR80553.
- 2 Phosphatidylglycerol (dioctadecanoyl, n-C18:0) ⇌ cardiolipin (tetraoctadecanoyl, n-C18:0) + Glycerol in the cytosol. stearoyl-cardiolipin synthase (EC 2.7.8.-), encoded by Escherichia_coli_Mt1B1__.RAST.CDS.4053 or Escherichia_coli_Mt1B1__.RAST.CDS.3432. MetaNetX MNXR80555.
- 2 Phosphatidylglycerol (12-methyl-tetradecanoyl, anteiso-C15) ⇌ cardiolipin (12-methyl-tetradecanoyl, anteiso-C15) + Glycerol in the cytosol. anteisopentadecanoyl-cardiolipin synthase (EC 2.7.8.-), encoded by Escherichia_coli_Mt1B1__.RAST.CDS.3432 or Escherichia_coli_Mt1B1__.RAST.CDS.4053. MetaNetX MNXR80560.
- 2 Phosphatidylglycerol (14-methyl-hexadecanoyl, anteiso-C17) ⇌ cardiolipin (14-methyl-hexadecanoyl, anteiso-C17) + Glycerol in the cytosol. anteisoheptadecanoyl-cardiolipin synthase (EC 2.7.8.-), encoded by Escherichia_coli_Mt1B1__.RAST.CDS.4053 or Escherichia_coli_Mt1B1__.RAST.CDS.3432. MetaNetX MNXR80557.
- 2 Phosphatidylglycerol (12-methyltridecanoyl, iso-C14) ⇌ cardiolipin (12-methyl-tridecanoyl, iso-C14) + Glycerol in the cytosol. isotetradecanoyl-cardiolipin synthase (EC 2.7.8.-), encoded by Escherichia_coli_Mt1B1__.RAST.CDS.4053 or Escherichia_coli_Mt1B1__.RAST.CDS.3432. MetaNetX MNXR80558.
- 2 Phosphatidylglycerol (13-methyltetradecanoyl, iso-C15) ⇌ cardiolipin (13-methyl-tetradecanoyl, iso-C15) + Glycerol in the cytosol. isopentadecanoyl-cardiolipin synthase (EC 2.7.8.-), encoded by Escherichia_coli_Mt1B1__.RAST.CDS.4053 or Escherichia_coli_Mt1B1__.RAST.CDS.3432. MetaNetX MNXR80559.
- 2 Phosphatidylglycerol (14-methylpentadecanoyl, iso-C16) ⇌ cardiolipin (14-methyl-pentadecanoyl, iso-C16) + Glycerol in the cytosol. isohexadecanoyl-cardiolipin synthase (EC 2.7.8.-), encoded by Escherichia_coli_Mt1B1__.RAST.CDS.3432 or Escherichia_coli_Mt1B1__.RAST.CDS.4053. MetaNetX MNXR80561.
- 2 Phosphatidylglycerol (15-methyl-hexadecanoyl, iso-C17) ⇌ cardiolipin (15-methyl-hexadecanoyl, iso-C17) + Glycerol in the cytosol. isoheptadecanoyl-cardiolipin synthase (EC 2.7.8.-), encoded by Escherichia_coli_Mt1B1__.RAST.CDS.3432 or Escherichia_coli_Mt1B1__.RAST.CDS.4053. MetaNetX MNXR80556.
- Glycerol + NAD+ → glycerone + H+ + NADH in the cytosol. Glycerol dehydrogenase (EC 1.1.1.6), encoded by Escherichia_coli_Mt1B1__.RAST.CDS.4220 or Escherichia_coli_Mt1B1__.RAST.CDS.14 or Escherichia_coli_Mt1B1__.RAST.CDS.4945 or Escherichia_coli_Mt1B1__.RAST.CDS.480. MetaNetX MNXR69172.
- ATP + Glycerol → ADP + Glycerol 3-phosphate + H+ in the cytosol. Glycerol Kinase (EC 2.7.1.30), encoded by Escherichia_coli_Mt1B1__.RAST.CDS.504. Rhea 21647; KEGG R00847; MetaNetX MNXR100348.
- Dodecanoyl-ACP (n-C12:0ACP) + Glycerol 3-phosphate → 1-acyl-sn-glycerol 3-phosphate(2-) + acyl carrier protein in the cytosol. glycerol-3-phosphate acyltransferase (C12:0) (EC 2.3.1.15), encoded by Escherichia_coli_Mt1B1__.RAST.CDS.381 or (Escherichia_coli_Mt1B1__.RAST.CDS.1394 and Escherichia_coli_Mt1B1__.RAST.CDS.3647). MetaNetX MNXR55513.
- 1-acyl-sn-glycerol 3-phosphate(2-) + Dodecanoyl-ACP (n-C12:0ACP) → acyl carrier protein + 1,2-didodecanoyl-sn-glycerol 3-phosphate in the cytosol. 1-tetradecanoyl-sn-glycerol 3-phosphate O-acyltransferase (n-C12:0) (EC 2.3.1.51), encoded by Escherichia_coli_Mt1B1__.RAST.CDS.1443. MetaNetX MNXR68311.
- CTP + H+ + 1,2-didodecanoyl-sn-glycerol 3-phosphate → CDP-1,2-didodecanoylglycerol + Diphosphate in the cytosol. CDP-diacylglycerol synthetase (n-C12:0) (EC 2.7.7.41), encoded by Escherichia_coli_Mt1B1__.RAST.CDS.4670 or Escherichia_coli_Mt1B1__.RAST.CDS.4671. MetaNetX MNXR68647.
- CDP-1,2-didodecanoylglycerol + H2O → CMP + 2 H+ + 1,2-didodecanoyl-sn-glycerol 3-phosphate in the cytosol. CDP-Diacylglycerol pyrophostatase (n-C12:0) (EC 3.6.1.26), encoded by Escherichia_coli_Mt1B1__.RAST.CDS.512. MetaNetX MNXR68488.
- CDP-1,2-didodecanoylglycerol + Glycerol 3-phosphate → CMP + H+ + Phosphatidylglycerophosphate (didodecanoyl, n-C12:0) in the cytosol. Phosphatidylglycerol synthase (n-C12:0) (EC 2.7.8.5), encoded by Escherichia_coli_Mt1B1__.RAST.CDS.2821. MetaNetX MNXR69692.
- H2O + Phosphatidylglycerophosphate (didodecanoyl, n-C12:0) → Phosphatidylglycerol (didodecanoyl, n-C12:0) + phosphate in the cytosol. phosphatidylglycerol phosphate phosphatase (n-C14:0) (EC 3.1.3.27), encoded by Escherichia_coli_Mt1B1__.RAST.CDS.4372 or Escherichia_coli_Mt1B1__.RAST.CDS.3401. MetaNetX MNXR69680.
- CDP-1,2-didodecanoylglycerol + L-serine → CMP + H+ + phosphatidylserine (didodecanoyl, n-C12:0) in the cytosol. Phosphatidylserine syntase (n-C12:0) (EC 2.7.8.8), encoded by Escherichia_coli_Mt1B1__.RAST.CDS.2110. MetaNetX MNXR69812.
- H+ + phosphatidylserine (didodecanoyl, n-C12:0) → CO2 + phosphatidylethanolamine (didodecanoyl, n-C12:0) in the cytosol. Phosphatidylserine decarboxylase (n-C12:0) (EC 4.1.1.65), encoded by Escherichia_coli_Mt1B1__.RAST.CDS.153. MetaNetX MNXR84034.
- 1-acyl-sn-glycerol 3-phosphate(2-) + H2O → laurate + Glycerol 3-phosphate + H+ in the cytosol. Lysophospholipase L1 (2-acylglycerophosphotidate, n-C12:0) (EC 3.1.1.5), encoded by Escherichia_coli_Mt1B1__.RAST.CDS.624. MetaNetX MNXR3269.
- Glycerol 3-phosphate + Myristoyl-ACP (n-C14:0ACP) → 1-tetradecanoyl-sn-glycerol 3-phosphate + acyl carrier protein in the cytosol. glycerol-3-phosphate acyltransferase (C14:0) (EC 2.3.1.15), encoded by Escherichia_coli_Mt1B1__.RAST.CDS.381 or (Escherichia_coli_Mt1B1__.RAST.CDS.1394 and Escherichia_coli_Mt1B1__.RAST.CDS.3647). MetaNetX MNXR69065.
- 1-tetradecanoyl-sn-glycerol 3-phosphate + Myristoyl-ACP (n-C14:0ACP) → acyl carrier protein + 1,2-ditetradecanoyl-sn-glycerol 3-phosphate in the cytosol. 1-tetradecanoyl-sn-glycerol 3-phosphate O-acyltransferase (n-C14:0) (EC 2.3.1.51), encoded by Escherichia_coli_Mt1B1__.RAST.CDS.1443. MetaNetX MNXR81582.
- 1-tetradecanoyl-sn-glycerol 3-phosphate + H2O → Glycerol 3-phosphate + H+ + tetradecanoate (n-C14:0) in the cytosol. Lysophospholipase L1 (2-acylglycerophosphotidate, n-C14:0) (EC 3.1.1.5), encoded by Escherichia_coli_Mt1B1__.RAST.CDS.624. MetaNetX MNXR3270.
- Glycerol 3-phosphate + cis-tetradec-7-enoyl-[acyl-carrier protein] (n-C14:1) → 1-tetradec-7-enoyl-sn-glycerol 3-phosphate + acyl carrier protein in the cytosol. glycerol-3-phosphate acyltransferase (C14:1) (EC 2.3.1.15), encoded by Escherichia_coli_Mt1B1__.RAST.CDS.381 or (Escherichia_coli_Mt1B1__.RAST.CDS.1394 and Escherichia_coli_Mt1B1__.RAST.CDS.3647). MetaNetX MNXR69066.
- 1-tetradec-7-enoyl-sn-glycerol 3-phosphate + cis-tetradec-7-enoyl-[acyl-carrier protein] (n-C14:1) → acyl carrier protein + 1,2-ditetradec-7-enoyl-sn-glycerol 3-phosphate in the cytosol. 1-tetradec-7-enoyl-sn-glycerol 3-phosphate O-acyltransferase (n-C14:1) (EC 2.3.1.51), encoded by Escherichia_coli_Mt1B1__.RAST.CDS.1443. MetaNetX MNXR68313.
- CTP + H+ + 1,2-ditetradec-7-enoyl-sn-glycerol 3-phosphate → CDP-1,2-ditetradec-7-enoylglycerol + Diphosphate in the cytosol. CDP-diacylglycerol synthetase (n-C14:1) (EC 2.7.7.41), encoded by Escherichia_coli_Mt1B1__.RAST.CDS.4670 or Escherichia_coli_Mt1B1__.RAST.CDS.4671. MetaNetX MNXR68649.
- CDP-1,2-ditetradec-7-enoylglycerol + H2O → CMP + 2 H+ + 1,2-ditetradec-7-enoyl-sn-glycerol 3-phosphate in the cytosol. CDP-Diacylglycerol pyrophostatase (n-C14:1) (EC 3.6.1.26), encoded by Escherichia_coli_Mt1B1__.RAST.CDS.512. MetaNetX MNXR68490.
- CDP-1,2-ditetradec-7-enoylglycerol + Glycerol 3-phosphate → CMP + H+ + Phosphatidylglycerophosphate (ditetradec-7-enoyl, n-C14:1) in the cytosol. Phosphatidylglycerol synthase (n-C14:1) (EC 2.7.8.5), encoded by Escherichia_coli_Mt1B1__.RAST.CDS.2821. MetaNetX MNXR69694.
- H2O + Phosphatidylglycerophosphate (ditetradec-7-enoyl, n-C14:1) → Phosphatidylglycerol (ditetradec-7-enoyl, n-C14:1) + phosphate in the cytosol. phosphatidylglycerol phosphate phosphatase (n-C14:1) (EC 3.1.3.27), encoded by Escherichia_coli_Mt1B1__.RAST.CDS.4372 or Escherichia_coli_Mt1B1__.RAST.CDS.3401. MetaNetX MNXR94244.
- CDP-1,2-ditetradec-7-enoylglycerol + L-serine → CMP + H+ + phosphatidylserine (ditetradec-7-enoyl, n-C14:1) in the cytosol. Phosphatidylserine syntase (n-C14:1) (EC 2.7.8.8), encoded by Escherichia_coli_Mt1B1__.RAST.CDS.2110. MetaNetX MNXR69814.
- H+ + phosphatidylserine (ditetradec-7-enoyl, n-C14:1) → CO2 + phosphatidylethanolamine (ditetradec-7-enoyl, n-C14:1) in the cytosol. Phosphatidylserine decarboxylase (n-C14:1) (EC 4.1.1.65), encoded by Escherichia_coli_Mt1B1__.RAST.CDS.153. MetaNetX MNXR94266.
- 1-tetradec-7-enoyl-sn-glycerol 3-phosphate + H2O → Glycerol 3-phosphate + H+ + tetradecenoate (n-C14:1) in the cytosol. Lysophospholipase L1 (2-acylglycerophosphotidate, n-C14:1) (EC 3.1.1.5), encoded by Escherichia_coli_Mt1B1__.RAST.CDS.624. MetaNetX MNXR69333.
- Glycerol 3-phosphate + Palmitoyl-ACP (n-C16:0ACP) → 1-hexadecanoyl-sn-glycerol 3-phosphate + acyl carrier protein in the cytosol. glycerol-3-phosphate acyltransferase (C16:0) (EC 2.3.1.15), encoded by Escherichia_coli_Mt1B1__.RAST.CDS.381 or (Escherichia_coli_Mt1B1__.RAST.CDS.3647 and Escherichia_coli_Mt1B1__.RAST.CDS.1394). MetaNetX MNXR69067.
- 1-hexadecanoyl-sn-glycerol 3-phosphate + Palmitoyl-CoA (n-C16:0CoA) → CoA + 1,2-dihexadecanoyl-sn-glycerol 3-phosphate in the cytosol. palmitoyl-1-acylglycerol-3-phosphate O-acyltransferase (EC 2.3.1.51), encoded by Escherichia_coli_Mt1B1__.RAST.CDS.1443. MetaNetX MNXR94332.
- CTP + H+ + 1,2-dihexadecanoyl-sn-glycerol 3-phosphate → CDP-1,2-dihexadecanoylglycerol + Diphosphate in the cytosol. CDP-diacylglycerol synthetase (n-C16:0) (EC 2.7.7.41), encoded by Escherichia_coli_Mt1B1__.RAST.CDS.4670 or Escherichia_coli_Mt1B1__.RAST.CDS.4671. MetaNetX MNXR82153.
- CDP-1,2-dihexadecanoylglycerol + H2O → CMP + 2 H+ + 1,2-dihexadecanoyl-sn-glycerol 3-phosphate in the cytosol. CDP-Diacylglycerol pyrophostatase (n-C16:0) (EC 3.6.1.26), encoded by Escherichia_coli_Mt1B1__.RAST.CDS.512. MetaNetX MNXR81885.
- CDP-1,2-dihexadecanoylglycerol + Glycerol 3-phosphate → CMP + H+ + Phosphatidylglycerophosphate (dihexadecanoyl, n-C16:0) in the cytosol. Phosphatidylglycerol synthase (n-C16:0) (EC 2.7.8.5), encoded by Escherichia_coli_Mt1B1__.RAST.CDS.2821. MetaNetX MNXR69695.
- H2O + Phosphatidylglycerophosphate (dihexadecanoyl, n-C16:0) → Phosphatidylglycerol (dihexadecanoyl, n-C16:0) + phosphate in the cytosol. phosphatidylglycerol phosphate phosphatase (n-C16:0) (EC 3.1.3.27), encoded by Escherichia_coli_Mt1B1__.RAST.CDS.4372 or Escherichia_coli_Mt1B1__.RAST.CDS.3401. MetaNetX MNXR69683.
- CDP-1,2-dihexadecanoylglycerol + L-serine → CMP + H+ + phosphatidylserine (dihexadecanoyl, n-C16:0) in the cytosol. Phosphatidylserine syntase (n-C16:0) (EC 2.7.8.8), encoded by Escherichia_coli_Mt1B1__.RAST.CDS.2110. MetaNetX MNXR69815.
- H+ + phosphatidylserine (dihexadecanoyl, n-C16:0) → CO2 + phosphatidylethanolamine (dihexadecanoyl, n-C16:0) in the cytosol. Phosphatidylserine decarboxylase (n-C16:0) (EC 4.1.1.65), encoded by Escherichia_coli_Mt1B1__.RAST.CDS.153. MetaNetX MNXR69804.
- 1-hexadecanoyl-sn-glycerol 3-phosphate + Palmitoyl-ACP (n-C16:0ACP) → acyl carrier protein + 1,2-dihexadecanoyl-sn-glycerol 3-phosphate in the cytosol. 1-hexadecanoyl-sn-glycerol 3-phosphate O-acyltransferase (n-C16:0) (EC 2.3.1.51), encoded by Escherichia_coli_Mt1B1__.RAST.CDS.1443. MetaNetX MNXR81583.
- 1-hexadecanoyl-sn-glycerol 3-phosphate + H2O → Glycerol 3-phosphate + H+ + Hexadecanoate (n-C16:0) in the cytosol. Lysophospholipase L1 (2-acylglycerophosphotidate, n-C16:0) (EC 3.1.1.5), encoded by Escherichia_coli_Mt1B1__.RAST.CDS.624. MetaNetX MNXR69334.
- Glycerol 3-phosphate + cis-hexadec-9-enoyl-[acyl-carrier protein] (n-C16:1) → 1-hexadec-9-enoyl-sn-glycerol 3-phosphate + acyl carrier protein in the cytosol. glycerol-3-phosphate acyltransferase (C16:1) (EC 2.3.1.15), encoded by Escherichia_coli_Mt1B1__.RAST.CDS.381 or (Escherichia_coli_Mt1B1__.RAST.CDS.3647 and Escherichia_coli_Mt1B1__.RAST.CDS.1394). MetaNetX MNXR82925.
- 1-hexadec-9-enoyl-sn-glycerol 3-phosphate + cis-hexadec-9-enoyl-[acyl-carrier protein] (n-C16:1) → acyl carrier protein + 1,2-dihexadec-9-enoyl-sn-glycerol 3-phosphate in the cytosol. 1-hexadec-7-enoyl-sn-glycerol 3-phosphate O-acyltransferase (n-C16:1) (EC 2.3.1.51), encoded by Escherichia_coli_Mt1B1__.RAST.CDS.1443. MetaNetX MNXR81585.
- CTP + H+ + 1,2-dihexadec-9-enoyl-sn-glycerol 3-phosphate → CDP-1,2-dihexadec-9-enoylglycerol + Diphosphate in the cytosol. CDP-diacylglycerol synthetase (n-C16:1) (EC 2.7.7.41), encoded by Escherichia_coli_Mt1B1__.RAST.CDS.4671 or Escherichia_coli_Mt1B1__.RAST.CDS.4670. MetaNetX MNXR68652.
- CDP-1,2-dihexadec-9-enoylglycerol + H2O → CMP + 2 H+ + 1,2-dihexadec-9-enoyl-sn-glycerol 3-phosphate in the cytosol. CDP-Diacylglycerol pyrophostatase (n-C16:1) (EC 3.6.1.26), encoded by Escherichia_coli_Mt1B1__.RAST.CDS.512. MetaNetX MNXR68493.
- CDP-1,2-dihexadec-9-enoylglycerol + Glycerol 3-phosphate → CMP + H+ + Phosphatidylglycerophosphate (dihexadec-9-enoyl, n-C16:1) in the cytosol. Phosphatidylglycerol synthase (n-C16:1) (EC 2.7.8.5), encoded by Escherichia_coli_Mt1B1__.RAST.CDS.2821. MetaNetX MNXR69697.
- H2O + Phosphatidylglycerophosphate (dihexadec-9-enoyl, n-C16:1) → Phosphatidylglycerol (dihexadec-9-enoyl, n-C16:1) + phosphate in the cytosol. phosphatidylglycerol phosphate phosphatase (n-C16:1) (EC 3.1.3.27), encoded by Escherichia_coli_Mt1B1__.RAST.CDS.4372 or Escherichia_coli_Mt1B1__.RAST.CDS.3401. MetaNetX MNXR69685.
- CDP-1,2-dihexadec-9-enoylglycerol + L-serine → CMP + H+ + phosphatidylserine (dihexadec-9-enoyl, n-C16:1) in the cytosol. Phosphatidylserine syntase (n-C16:1) (EC 2.7.8.8), encoded by Escherichia_coli_Mt1B1__.RAST.CDS.2110. MetaNetX MNXR69816.
- H+ + phosphatidylserine (dihexadec-9-enoyl, n-C16:1) → CO2 + phosphatidylethanolamine (dihexadec-9enoyl, n-C16:1) in the cytosol. Phosphatidylserine decarboxylase (n-C16:1) (EC 4.1.1.65), encoded by Escherichia_coli_Mt1B1__.RAST.CDS.153. MetaNetX MNXR84036.
- 1-hexadec-9-enoyl-sn-glycerol 3-phosphate + H2O → Glycerol 3-phosphate + H+ + Hexadecenoate (n-C16:1) in the cytosol. Lysophospholipase L1 (2-acylglycerophosphotidate, n-C16:1) (EC 3.1.1.5), encoded by Escherichia_coli_Mt1B1__.RAST.CDS.624. MetaNetX MNXR80380.
- Glycerol 3-phosphate + Octadecanoyl-ACP (n-C18:0ACP) → 1-octadecanoyl-sn-glycerol 3-phosphate + acyl carrier protein in the cytosol. glycerol-3-phosphate acyltransferase (C18:0) (EC 2.3.1.15), encoded by Escherichia_coli_Mt1B1__.RAST.CDS.381 or (Escherichia_coli_Mt1B1__.RAST.CDS.3647 and Escherichia_coli_Mt1B1__.RAST.CDS.1394). MetaNetX MNXR82926.
- 1-octadecanoyl-sn-glycerol 3-phosphate + Stearoyl-CoA (n-C18:0CoA) → CoA + 1,2-dioctadecanoyl-sn-glycerol 3-phosphate in the cytosol. stearoyl-1-acylglycerol-3-phosphate O-acyltransferase (EC 2.3.1.51), encoded by Escherichia_coli_Mt1B1__.RAST.CDS.1443. MetaNetX MNXR94334.
- CTP + H+ + 1,2-dioctadecanoyl-sn-glycerol 3-phosphate → CDP-1,2-dioctadecanoylglycerol + Diphosphate in the cytosol. CDP-diacylglycerol synthetase (n-C18:0) (EC 2.7.7.41), encoded by Escherichia_coli_Mt1B1__.RAST.CDS.4671 or Escherichia_coli_Mt1B1__.RAST.CDS.4670. MetaNetX MNXR82154.
- CDP-1,2-dioctadecanoylglycerol + H2O → CMP + 2 H+ + 1,2-dioctadecanoyl-sn-glycerol 3-phosphate in the cytosol. CDP-Diacylglycerol pyrophostatase (n-C18:0) (EC 3.6.1.26), encoded by Escherichia_coli_Mt1B1__.RAST.CDS.512. MetaNetX MNXR81886.
- CDP-1,2-dioctadecanoylglycerol + Glycerol 3-phosphate → CMP + H+ + Phosphatidylglycerophosphate (dioctadecanoyl, n-C18:0) in the cytosol. Phosphatidylglycerol synthase (n-C18:0) (EC 2.7.8.5), encoded by Escherichia_coli_Mt1B1__.RAST.CDS.2821. MetaNetX MNXR69698.
- H2O + Phosphatidylglycerophosphate (dioctadecanoyl, n-C18:0) → Phosphatidylglycerol (dioctadecanoyl, n-C18:0) + phosphate in the cytosol. phosphatidylglycerol phosphate phosphatase (n-C18:0) (EC 3.1.3.27), encoded by Escherichia_coli_Mt1B1__.RAST.CDS.4372 or Escherichia_coli_Mt1B1__.RAST.CDS.3401. MetaNetX MNXR69686.
- CDP-1,2-dioctadecanoylglycerol + L-serine → CMP + H+ + phosphatidylserine (dioctadecanoyl, n-C18:0) in the cytosol. Phosphatidylserine syntase (n-C18:0) (EC 2.7.8.8), encoded by Escherichia_coli_Mt1B1__.RAST.CDS.2110. MetaNetX MNXR69817.
- H+ + phosphatidylserine (dioctadecanoyl, n-C18:0) → CO2 + phosphatidylethanolamine (dioctadecanoyl, n-C18:0) in the cytosol. Phosphatidylserine decarboxylase (n-C18:0) (EC 4.1.1.65), encoded by Escherichia_coli_Mt1B1__.RAST.CDS.153. MetaNetX MNXR69806.
- 1-octadecanoyl-sn-glycerol 3-phosphate + Octadecanoyl-ACP (n-C18:0ACP) → acyl carrier protein + 1,2-dioctadecanoyl-sn-glycerol 3-phosphate in the cytosol. 1-octadecanoyl-sn-glycerol 3-phosphate O-acyltransferase (n-C18:0) (EC 2.3.1.51), encoded by Escherichia_coli_Mt1B1__.RAST.CDS.1443. MetaNetX MNXR81586.
- 1-octadecanoyl-sn-glycerol 3-phosphate + H2O → Glycerol 3-phosphate + H+ + octadecanoate (n-C18:0) in the cytosol. Lysophospholipase L1 (2-acylglycerophosphotidate, n-C18:0) (EC 3.1.1.5), encoded by Escherichia_coli_Mt1B1__.RAST.CDS.624. MetaNetX MNXR69336.
- Glycerol 3-phosphate + cis-octadec-11-enoyl-[acyl-carrier protein] (n-C18:1) → 1-octadec-11-enoyl-sn-glycerol 3-phosphate + acyl carrier protein in the cytosol. glycerol-3-phosphate acyltransferase (C18:1) (EC 2.3.1.15), encoded by Escherichia_coli_Mt1B1__.RAST.CDS.381 or (Escherichia_coli_Mt1B1__.RAST.CDS.1394 and Escherichia_coli_Mt1B1__.RAST.CDS.3647). MetaNetX MNXR82928.
- 1-octadec-11-enoyl-sn-glycerol 3-phosphate + cis-octadec-11-enoyl-[acyl-carrier protein] (n-C18:1) → acyl carrier protein + 1,2-dioctadec-11-enoyl-sn-glycerol 3-phosphate in the cytosol. 1-octadec-7-enoyl-sn-glycerol 3-phosphate O-acyltransferase (n-C18:1) (EC 2.3.1.51), encoded by Escherichia_coli_Mt1B1__.RAST.CDS.1443. MetaNetX MNXR81588.
- CTP + H+ + 1,2-dioctadec-11-enoyl-sn-glycerol 3-phosphate → CDP-1,2-dioctadec-11-enoylglycerol + Diphosphate in the cytosol. CDP-diacylglycerol synthetase (n-C18:1) (EC 2.7.7.41), encoded by Escherichia_coli_Mt1B1__.RAST.CDS.4671 or Escherichia_coli_Mt1B1__.RAST.CDS.4670. MetaNetX MNXR68654.
- CDP-1,2-dioctadec-11-enoylglycerol + H2O → CMP + 2 H+ + 1,2-dioctadec-11-enoyl-sn-glycerol 3-phosphate in the cytosol. CDP-Diacylglycerol pyrophostatase (n-C18:1) (EC 3.6.1.26), encoded by Escherichia_coli_Mt1B1__.RAST.CDS.512. MetaNetX MNXR68495.
- CDP-1,2-dioctadec-11-enoylglycerol + Glycerol 3-phosphate → CMP + H+ + Phosphatidylglycerophosphate (dioctadec-11-enoyl, n-C18:1) in the cytosol. Phosphatidylglycerol synthase (n-C18:1) (EC 2.7.8.5), encoded by Escherichia_coli_Mt1B1__.RAST.CDS.2821. MetaNetX MNXR69699.
- H2O + Phosphatidylglycerophosphate (dioctadec-11-enoyl, n-C18:1) → Phosphatidylglycerol (dioctadec-11-enoyl, n-C18:1) + phosphate in the cytosol. phosphatidylglycerol phosphate phosphatase (n-C18:1) (EC 3.1.3.27), encoded by Escherichia_coli_Mt1B1__.RAST.CDS.4372 or Escherichia_coli_Mt1B1__.RAST.CDS.3401. MetaNetX MNXR69687.
- CDP-1,2-dioctadec-11-enoylglycerol + L-serine → CMP + H+ + phosphatidylserine (dioctadec-11-enoyl, n-C18:1) in the cytosol. Phosphatidylserine syntase (n-C18:1) (EC 2.7.8.8), encoded by Escherichia_coli_Mt1B1__.RAST.CDS.2110. MetaNetX MNXR69818.
- H+ + phosphatidylserine (dioctadec-11-enoyl, n-C18:1) → CO2 + phosphatidylethanolamine (dioctadec-11-enoyl, n-C18:1) in the cytosol. Phosphatidylserine decarboxylase (n-C18:1) (EC 4.1.1.65), encoded by Escherichia_coli_Mt1B1__.RAST.CDS.153. MetaNetX MNXR69807.
- 1-octadec-11-enoyl-sn-glycerol 3-phosphate + H2O → Glycerol 3-phosphate + H+ + octadecenoate (n-C18:1) in the cytosol. Lysophospholipase L1 (2-acylglycerophosphotidate, n-C18:1) (EC 3.1.1.5), encoded by Escherichia_coli_Mt1B1__.RAST.CDS.624. MetaNetX MNXR69337.
- fa4coa,Anteiso-C15:0 CoA Anteisopentadecanoyl-CoA + Glycerol 3-phosphate + H+ → 1-anteisopentadecanoyl-sn-glycerol 3-phosphate (12-methyl-tetradecanoyl, anteiso-C15) + CoA in the cytosol. anteisopentadecanoyl-glycerol-3-phosphate O-acyltransferase (EC 2.3.1.15), encoded by Escherichia_coli_Mt1B1__.RAST.CDS.381 or (Escherichia_coli_Mt1B1__.RAST.CDS.3647 and Escherichia_coli_Mt1B1__.RAST.CDS.1394). MetaNetX MNXR28666.
- 1-anteisopentadecanoyl-sn-glycerol 3-phosphate (12-methyl-tetradecanoyl, anteiso-C15) + fa4coa,Anteiso-C15:0 CoA Anteisopentadecanoyl-CoA → CoA + H+ + 1,2-dianteisopentadecanoyl-sn-glycerol 3-phosphate (12-methyl-tetradecanoyl, anteiso-C15) in the cytosol. anteisopentadecanoyl-1-acylglycerol-3-phosphate O-acyltransferase (EC 2.3.1.51), encoded by Escherichia_coli_Mt1B1__.RAST.CDS.1443. MetaNetX MNXR28675.
- CTP + H+ + 1,2-dianteisopentadecanoyl-sn-glycerol 3-phosphate (12-methyl-tetradecanoyl, anteiso-C15) → CDP-1,2-dianteisopentadecanoylglycerol (12-methyl-tetradecanoyl, anteiso-C15) + Diphosphate in the cytosol. anteisopentadecanoyl-phosphatidate cytidylyltransferase (EC 2.7.7.41), encoded by Escherichia_coli_Mt1B1__.RAST.CDS.4671 or Escherichia_coli_Mt1B1__.RAST.CDS.4670. MetaNetX MNXR80505.
- CDP-1,2-dianteisopentadecanoylglycerol (12-methyl-tetradecanoyl, anteiso-C15) + Glycerol 3-phosphate → CMP + H+ + Phosphatidylglycerophosphate (12-methyl-tetradecanoyl, anteiso-C15) in the cytosol. anteisopentadecanoyl-CDPdiacylglycerolsn-glycerol-3-phosphate 3-phosphatidyltransferase (EC 2.7.8.5), encoded by Escherichia_coli_Mt1B1__.RAST.CDS.2821. MetaNetX MNXR28720.
- H2O + Phosphatidylglycerophosphate (12-methyl-tetradecanoyl, anteiso-C15) → Phosphatidylglycerol (12-methyl-tetradecanoyl, anteiso-C15) + phosphate in the cytosol. anteisopentadecanoyl-Phosphatidylglycerophosphate phosphohydrolase (EC 3.1.3.27), encoded by Escherichia_coli_Mt1B1__.RAST.CDS.4372 or Escherichia_coli_Mt1B1__.RAST.CDS.3401. MetaNetX MNXR28726.
- CDP-1,2-dianteisopentadecanoylglycerol (12-methyl-tetradecanoyl, anteiso-C15) + L-serine → CMP + H+ + Phosphatidylserine (12-methyl-tetradecanoyl, anteiso-C15) in the cytosol. anteisopentadecanoyl-CDPdiacylglycerol-serine O-phosphatidyltransferase (EC 2.7.8.8), encoded by Escherichia_coli_Mt1B1__.RAST.CDS.2110. MetaNetX MNXR28687.
- H+ + Phosphatidylserine (12-methyl-tetradecanoyl, anteiso-C15) → CO2 + Phosphatidylethanolamine (12-methyl-tetradecanoyl, anteiso-C15) in the cytosol. anteisopentadecanoyl-phosphatidylserine decarboxylase (EC 4.1.1.65), encoded by Escherichia_coli_Mt1B1__.RAST.CDS.153. MetaNetX MNXR28693.
- fa12coa,Anteiso-C17:0 CoA Anteisoheptadecanoyl-CoA + Glycerol 3-phosphate → 1-anteisoheptadecanoyl-sn-glycerol 3-phosphate (14-methyl-hexadecanoyl, anteiso-C17) + CoA in the cytosol. anteisoheptadecanoyl-glycerol-3-phosphate O-acyltransferase (EC 2.3.1.15), encoded by Escherichia_coli_Mt1B1__.RAST.CDS.381 or (Escherichia_coli_Mt1B1__.RAST.CDS.1394 and Escherichia_coli_Mt1B1__.RAST.CDS.3647). MetaNetX MNXR28663.
- 1-anteisoheptadecanoyl-sn-glycerol 3-phosphate (14-methyl-hexadecanoyl, anteiso-C17) + fa12coa,Anteiso-C17:0 CoA Anteisoheptadecanoyl-CoA → CoA + 1,2-dianteisoheptadecanoyl-sn-glycerol 3-phosphate (14-methyl-hexadecanoyl, anteiso-C17) in the cytosol. anteisoheptadecanoyl-1-acylglycerol-3-phosphate O-acyltransferase (EC 2.3.1.51), encoded by Escherichia_coli_Mt1B1__.RAST.CDS.1443. MetaNetX MNXR28671.